Organism: Corallococcus llansteffanensis. Proteins placed by automatic annotation (unreviewed entries).

Sub-pathway: L-homoserine from L-aspartate
Step 1 of 3: aspartate kinase (EC 2.7.2.4). Genes: D7V93_30145 (A0A3A8P360), D7V93_00170 (A0A3A8QWF3)
  L-aspartate + ATP = 4-phospho-L-aspartate + ADP [RHEA:23776]
Step 1 of 3: aspartate kinase (EC 2.7.2.4); homoserine dehydrogenase (EC 1.1.1.3). Genes: D7V93_41540 (A0A3A8N0I7)
  L-aspartate + ATP = 4-phospho-L-aspartate + ADP [RHEA:23776]
  L-homoserine + NAD(+) = L-aspartate 4-semialdehyde + NADH + H(+) [RHEA:15757]
  L-homoserine + NADP(+) = L-aspartate 4-semialdehyde + NADPH + H(+) [RHEA:15761]
Step 3 of 3: homoserine dehydrogenase (EC 1.1.1.3). Genes: D7V93_42145 (A0A3A8N1E8)
  L-homoserine + NAD(+) = L-aspartate 4-semialdehyde + NADH + H(+) [RHEA:15757]
  L-homoserine + NADP(+) = L-aspartate 4-semialdehyde + NADPH + H(+) [RHEA:15761]
Step 3 of 3: homoserine dehydrogenase (EC 1.1.1.3). Genes: D7V93_20860 (A0A3A8PN98)
  L-homoserine + NADP(+) = L-aspartate 4-semialdehyde + NADPH + H(+) [RHEA:15761]

Sub-pathway: L-methionine from L-homocysteine (MetH route)
Step 1 of 1: methionine synthase (EC 2.1.1.13). Genes: metH (D7V93_31340, A0A3A8P041)
  (6S)-5-methyl-5,6,7,8-tetrahydrofolate + L-homocysteine = (6S)-5,6,7,8-tetrahydrofolate + L-methionine [RHEA:11172]

Sub-pathway: O-acetyl-L-homoserine from L-homoserine
Step 1 of 1: homoserine O-acetyltransferase (EC 2.3.1.31). Genes: metXA (D7V93_07585, A0A3A8QM04)
  L-homoserine + acetyl-CoA = O-acetyl-L-homoserine + CoA [RHEA:13701]

Not placed at a step:
Other members. Genes: asd (D7V93_16105, A0A3A8PVB7)

Pathway: L-methionine biosynthesis via de novo pathway (amino-acid biosynthesis) in Corallococcus llansteffanensis.
